MapMan bin: Amino acid metabolism > degradation > arginine > urease accessory protein activities > urease accessory protein (ureF)
Species: Ceratophyllum demersum
Database: MapMan bin assignment (PLAZA 5.0)
Identifier: 4.2.1.3.2
Parent bin: Amino acid metabolism > degradation > arginine > urease accessory protein activities

Genes assigned to this bin (1):
- CDE10G1192
